Glutathione metabolism in Equus caballus

Class: Sulfur metabolism. Proteins placed by automatic annotation (unreviewed entries).

Member: gamma-glutamyltransferase (EC 2.3.2.2); glutathione gamma-glutamate hydrolase (EC 3.4.19.13). Genes: GGT7 (F6TAT5)
  an N-terminal (5-L-glutamyl)-[peptide] + an alpha-amino acid = 5-L-glutamyl amino acid + an N-terminal L-alpha-aminoacyl-[peptide] [RHEA:23904]
  glutathione + H2O = L-cysteinylglycine + L-glutamate [RHEA:28807]
  an S-substituted glutathione + H2O = an S-substituted L-cysteinylglycine + L-glutamate [RHEA:59468]
Member: gamma-glutamyltransferase (EC 2.3.2.2); glutathione gamma-glutamate hydrolase (EC 3.4.19.13). Genes: GGT1 (F7DXY0)
  an N-terminal (5-L-glutamyl)-[peptide] + an alpha-amino acid = 5-L-glutamyl amino acid + an N-terminal L-alpha-aminoacyl-[peptide] [RHEA:23904]
  an S-substituted glutathione + H2O = an S-substituted L-cysteinylglycine + L-glutamate [RHEA:59468]
  glutathione + H2O = L-cysteinylglycine + L-glutamate [RHEA:28807]
Member: glutathione gamma-glutamate hydrolase (EC 3.4.19.13); gamma-glutamyltransferase (EC 2.3.2.2); leukotriene-C4 hydrolase (EC 3.4.19.14). Genes: GGT5 (F6Y100)
  glutathione + H2O = L-cysteinylglycine + L-glutamate [RHEA:28807]
  an S-substituted glutathione + H2O = an S-substituted L-cysteinylglycine + L-glutamate [RHEA:59468]
  an N-terminal (5-L-glutamyl)-[peptide] + an alpha-amino acid = 5-L-glutamyl amino acid + an N-terminal L-alpha-aminoacyl-[peptide] [RHEA:23904]
  leukotriene C4 + H2O = leukotriene D4 + L-glutamate [RHEA:31563]
  S-[(2E,6E,10E)-geranylgeranyl]-L-glutathione + H2O = S-[(2E,6E,10E)-geranylgeranyl]-L-cysteinylglycine + L-glutamate [RHEA:65120]
